Pathway: Alanine, aspartate and glutamate metabolism - Trabulsiella odontotermitis
KEGG pathway toe00250
Organism: Trabulsiella odontotermitis (Prokaryotes > Bacteria > Enterobacteria > Trabulsiella)
Derived from the reference map by orthology, which does not show that the pathway is active here.
Class: Metabolism > Amino acid metabolism

[GABA (gamma-Aminobutyrate) shunt (module M00027, partly present)]
Step 1: L-Glutamate => 4-Aminobutanoate. Reaction R00261. No gene is listed for this step.
Step 2: 4-Aminobutanoate <=> Succinate semialdehyde. 4-Aminobutanoate + 2-Oxoglutarate <=> Succinate semialdehyde + L-Glutamate (R01648, EC 2.6.1.19). Catalysed by 4-aminobutyrate aminotransferase: QMG90_01055.
Step 3: Succinate semialdehyde => Succinate. Succinate semialdehyde + NAD+ + H2O <=> Succinate + NADH + H+ (R00713, EC 1.2.1.16, 1.2.1.24). Catalysed by succinate-semialdehyde dehydrogenase / glutarate-semialdehyde dehydrogenase: QMG90_19775, QMG90_02140; succinate-semialdehyde dehydrogenase: sad (QMG90_11245). Alternatively: Succinate semialdehyde + NADP+ + H2O <=> Succinate + NADPH + H+ (R00714, EC 1.2.1.16, 1.2.1.79). Catalysed by succinate-semialdehyde dehydrogenase / glutarate-semialdehyde dehydrogenase: QMG90_19775, QMG90_02140; succinate-semialdehyde dehydrogenase: sad.

[Further reactions]
L-Glutamate <=> Ammonia + 2-Oxoglutarate. L-Glutamate + NADP+ + H2O <=> 2-Oxoglutarate + Ammonia + NADPH + H+ (R00248, EC 1.4.1.13, 1.4.1.4). Catalysed by glutamate dehydrogenase (NADP+): gdhA (QMG90_10105); glutamate synthase (NADPH) large chain: gltB (QMG90_02240); glutamate synthase (NADPH) small chain: QMG90_02235.
L-Glutamine + 2-Oxoglutarate => L-Glutamate. 2 L-Glutamate + NADP+ <=> L-Glutamine + 2-Oxoglutarate + NADPH + H+ (R00114, EC 1.4.1.13). Catalysed by glutamate synthase (NADPH) large chain: gltB; glutamate synthase (NADPH) small chain: QMG90_02235.
L-Glutamate => L-Glutamine. ATP + L-Glutamate + Ammonia <=> ADP + Orthophosphate + L-Glutamine (R00253, EC 6.3.1.2). Catalysed by glutamine synthetase: glnA (QMG90_21780).
L-Glutamine => Ammonia + L-Glutamate. L-Glutamine + H2O <=> L-Glutamate + Ammonia (R00256, EC 3.5.1.2, 6.3.5.5). Catalysed by glutaminase: glsB (QMG90_11235); carbamoyl-phosphate synthase large subunit: carB (QMG90_18035); carbamoyl-phosphate synthase small subunit: carA (QMG90_18040).
L-Glutamine => Carbamoyl phosphate. 2 ATP + L-Glutamine + HCO3- + H2O <=> 2 ADP + Orthophosphate + L-Glutamate + Carbamoyl phosphate (R00575, EC 6.3.5.5). Catalysed by carbamoyl-phosphate synthase large subunit: carB; carbamoyl-phosphate synthase small subunit: carA.
2-Oxoglutaramate => 2-Oxoglutarate. 2-Oxoglutaramate + H2O <=> 2-Oxoglutarate + Ammonia (R00269, EC 3.5.1.3). Catalysed by omega-amidase: QMG90_17145.
L-Glutamine => D-Glucosamine 6-phosphate. L-Glutamine + D-Fructose 6-phosphate <=> L-Glutamate + D-Glucosamine 6-phosphate (R00768, EC 2.6.1.16). Catalysed by glutamine---fructose-6-phosphate transaminase (isomerizing): glmS (QMG90_22000).
L-Glutamine => 5-Phosphoribosylamine. 5-Phosphoribosylamine + Diphosphate + L-Glutamate <=> L-Glutamine + 5-Phospho-alpha-D-ribose 1-diphosphate + H2O (R01072, EC 2.4.2.14). Catalysed by amidophosphoribosyltransferase: purF (QMG90_07425).
(S)-1-Pyrroline-5-carboxylate <=> L-Glutamate. (S)-1-Pyrroline-5-carboxylate + NAD+ + 2 H2O <=> L-Glutamate + NADH + H+ (R00707, EC 1.2.1.88). Catalysed by RHH-type transcriptional regulator, proline utilization regulon repressor / proline dehydrogenase / delta 1-pyrroline-5-carboxylate dehydrogenase: putA (QMG90_09330).
(S)-1-Pyrroline-5-carboxylate <=> L-Glutamate. (S)-1-Pyrroline-5-carboxylate + NADP+ + 2 H2O <=> L-Glutamate + NADPH + H+ (R00708, EC 1.2.1.88). Catalysed by RHH-type transcriptional regulator, proline utilization regulon repressor / proline dehydrogenase / delta 1-pyrroline-5-carboxylate dehydrogenase: putA.
L-Alanine <=> Pyruvate. L-Alanine + 2-Oxoglutarate <=> Pyruvate + L-Glutamate (R00258, EC 2.6.1.2). Catalysed by alanine-synthesizing transaminase: alaA (QMG90_07580).
2-Oxosuccinamate => Oxaloacetate. 2-Oxosuccinamate + H2O <=> Oxaloacetate + Ammonia (R00348, EC 3.5.1.3). Catalysed by omega-amidase: QMG90_17145.
L-Aspartate <=> Oxaloacetate. L-Aspartate + 2-Oxoglutarate <=> Oxaloacetate + L-Glutamate (R00355, EC 2.6.1.1). Catalysed by aspartate aminotransferase: QMG90_08810.
L-Aspartate => Oxaloacetate. L-Aspartate + H2O + Oxygen <=> Oxaloacetate + Ammonia + Hydrogen peroxide (R00357, EC 1.4.3.16). Catalysed by L-aspartate oxidase: nadB (QMG90_06355).
L-Aspartate => L-Asparagine. ATP + L-Aspartate + Ammonia <=> AMP + Diphosphate + L-Asparagine (R00483, EC 6.3.1.1). Catalysed by aspartate--ammonia ligase: asnA (QMG90_21925).
L-Asparagine => L-Aspartate. L-Asparagine + H2O <=> L-Aspartate + Ammonia (R00485, EC 3.5.1.1). Catalysed by L-asparaginase: ansB (QMG90_07840), ansA (QMG90_10080), fraE (QMG90_04780); L-asparaginase / beta-aspartyl-peptidase: iaaA (QMG90_14260).
L-Aspartate => Fumarate. L-Aspartate <=> Fumarate + Ammonia (R00490, EC 4.3.1.1). Catalysed by aspartate ammonia-lyase: aspA (QMG90_20150).
L-Aspartate <=> D-Aspartate (R00491, EC 5.1.1.13). Catalysed by aspartate racemase: QMG90_19550.
L-Aspartate <=> L-Asparagine. ATP + L-Aspartate + L-Glutamine + H2O <=> AMP + Diphosphate + L-Asparagine + L-Glutamate (R00578, EC 6.3.5.4). Catalysed by asparagine synthase (glutamine-hydrolysing): asnB (QMG90_14980).
L-Aspartate => N6-(1,2-Dicarboxyethyl)-AMP. GTP + IMP + L-Aspartate <=> GDP + Orthophosphate + N6-(1,2-Dicarboxyethyl)-AMP (R01135, EC 6.3.4.4). Catalysed by adenylosuccinate synthase: purA (QMG90_19570).
N6-(1,2-Dicarboxyethyl)-AMP => Fumarate. N6-(1,2-Dicarboxyethyl)-AMP <=> Fumarate + AMP (R01083, EC 4.3.2.2). Catalysed by adenylosuccinate lyase: purB (QMG90_09865).
L-Aspartate => N-Carbamoyl-L-aspartate. Carbamoyl phosphate + L-Aspartate <=> Orthophosphate + N-Carbamoyl-L-aspartate (R01397, EC 2.1.3.2). Catalysed by aspartate carbamoyltransferase catalytic subunit: pyrB (QMG90_19120); aspartate carbamoyltransferase regulatory subunit: pyrI (QMG90_19125).
L-Aspartate => N-(L-Arginino)succinate. ATP + L-Citrulline + L-Aspartate <=> AMP + Diphosphate + N-(L-Arginino)succinate (R01954, EC 6.3.4.5). Catalysed by argininosuccinate synthase: argG (QMG90_02480).
N-(L-Arginino)succinate => Fumarate. N-(L-Arginino)succinate <=> Fumarate + L-Arginine (R01086, EC 4.3.2.1). Catalysed by argininosuccinate lyase: argH (QMG90_00215).

[Compounds on the reference map, across all species]
Ammonia; Pyruvate; L-Glutamate; 2-Oxoglutarate; Oxaloacetate; L-Alanine; Succinate; L-Aspartate; L-Glutamine; Fumarate; L-Asparagine; Citrate; Carbamoyl phosphate; Succinate semialdehyde; 4-Aminobutanoate; D-Glucosamine 6-phosphate; D-Aspartate; N-Carbamoyl-L-aspartate; 2-Oxoglutaramate; N-Acetyl-L-aspartate; 2-Oxosuccinamate; 5-Phosphoribosylamine; N-(L-Arginino)succinate; N6-(1,2-Dicarboxyethyl)-AMP; (S)-1-Pyrroline-5-carboxylate; N-Acetylaspartylglutamate; beta-Citryl-L-glutamate; N-Acetylaspartylglutamylglutamate

[Related pathways]
Glycolysis / Gluconeogenesis; Citrate cycle (TCA cycle); Arginine biosynthesis; Purine metabolism; Pyrimidine metabolism; Glycine, serine and threonine metabolism; Monobactam biosynthesis; Lysine biosynthesis; Arginine and proline metabolism; Histidine metabolism; beta-Alanine metabolism; Cyanoamino acid metabolism; D-Amino acid metabolism; Glutathione metabolism; Amino sugar and nucleotide sugar metabolism; Pyruvate metabolism; Glyoxylate and dicarboxylate metabolism; Butanoate metabolism; C5-Branched dibasic acid metabolism; Nicotinate and nicotinamide metabolism; Pantothenate and CoA biosynthesis; Porphyrin metabolism; Nitrogen metabolism
